Methylglyoxal Metabolism in Streptomonospora alba YIM 90003
Subsystem of EMBL GEMs Streptomonospora alba YIM 90003, a genome-scale metabolic model of Streptomonospora alba YIM 90003. It holds 4 reactions and 8 genes.
The model file names no subsystems; reactions are grouped by the subsystem or pathway that their identifiers have in BiGG, VMH, KEGG or MetaCyc, so a group may be only a fragment of its pathway.

1. Hydroxyacylglutathione hydrolase (GLYOX), EC 3.1.2.6
   H2O + (R)-S-Lactoylglutathione => Reduced glutathione + H+ + D-Lactate  (cytosol)
   Genes: WP_040274266.1 or WP_040275621.1

2. Lacaldehyde reductase (R-propane-1,2-diol forming) (LCARR), EC 1.1.1.77
   H+ + D-Lactaldehyde + NADH <=> (R)-Propane-1,2-diol + NAD+  (cytosol)
   Genes: WP_040271219.1

3. Methylglyoxal synthase (MGSA), EC 4.2.3.3
   Dihydroxyacetone phosphate => Methylglyoxal + Phosphate  (cytosol)
   Genes: WP_040275968.1 (can also be spontaneous)

4. Aldose reductase (methylglyoxal) (ALR2), EC 1.1.1.-
   H+ + Methylglyoxal + NADPH => Acetol + NADP+  (cytosol)
   Genes: WP_040270928.1 or WP_040272939.1 or WP_040276580.1 or WP_052810152.1

Genes: WP_040270928.1, WP_040272939.1, WP_040276580.1, WP_052810152.1, WP_040274266.1, WP_040275621.1, WP_040271219.1, WP_040275968.1